Organism: Colletotrichum trifolii. Proteins placed by automatic annotation (unreviewed entries).

Member: galactokinase (EC 2.7.1.6). Genes: GAL1 (CTRI78_v002819, A0A4R8RKW4)
  alpha-D-galactose + ATP = alpha-D-galactose 1-phosphate + ADP + H(+) [RHEA:13553]
Member: UDP-glucose--hexose-1-phosphate uridylyltransferase (EC 2.7.7.12). Genes: gal7 (CTRI78_v011453, A0A4R8QAE2)
  alpha-D-galactose 1-phosphate + UDP-alpha-D-glucose = alpha-D-glucose 1-phosphate + UDP-alpha-D-galactose [RHEA:13989]
Member: UDP-glucose 4-epimerase (EC 5.1.3.2). Genes: CTRI78_v006474 (A0A4R8RCH9)
  UDP-alpha-D-glucose = UDP-alpha-D-galactose [RHEA:22168]

Pathway: galactose metabolism (carbohydrate metabolism) in Colletotrichum trifolii.
